A KEGG organism pathway
Organism: Ignavibacterium album (Prokaryotes > Bacteria > Ignavibacteriota > Ignavibacterium)
Projected from a reference pathway through KEGG orthologs, so not all of it need apply to this organism.

Genes:
* recJ (IALB_0318): Single-stranded DNA-specific exonuclease [K07462; EC 3.1.-.-]
* ssb (IALB_0594): Single-stranded DNA-binding protein [K03111]
* ssb (IALB_1549): Single-stranded DNA-binding protein [K03111]
* recF (IALB_0003): DNA replication and repair protein RecF [K03629]
* IALB_1758: Recombinational DNA repair protein [K03584]
* recR (IALB_2091): Recombinational DNA repair protein [K06187]
* recA (IALB_1331): Recombination protein RecA [K03553]
* polA (IALB_1530): DNA polymerase I [K02335; EC 2.7.7.7]
* ruvA (IALB_0315): Holliday junction resolvasome DNA-binding subunit [K03550]
* ruvB (IALB_1909): Holliday junction resolvasome helicase subunit [K03551; EC 5.6.2.4]
* ruvC (IALB_0316): Holliday junction resolvasome endonuclease subunit [K01159; EC 3.1.21.10]
* recG (IALB_3091): RecG-like DNA helicase [K03655; EC 5.6.2.4]
* dnaE (IALB_0752): DNA polymerase III subunit alpha [K02337; EC 2.7.7.7]
* IALB_2197: DNA polymerase III subunit alpha [K02337; EC 2.7.7.7]
* dnaN (IALB_0002): DNA polymerase III subunit beta [K02338; EC 2.7.7.7]
* dnaX (IALB_1063): DNA polymerase III subunit gamma/tau [K02343; EC 2.7.7.7]
* holA (IALB_0657): DNA polymerase III subunit delta [K02340; EC 2.7.7.7]
* holB (IALB_1571): DNA polymerase III subunit delta' [K02341; EC 2.7.7.7]
* dnaQ (IALB_1811): DNA polymerase III subunit epsilon [K02342; EC 2.7.7.7]
* dnaQ (IALB_1936): DNA polymerase III subunit epsilon [K02342; EC 2.7.7.7]
* priA (IALB_2620): Primosomal protein N' [K04066; EC 5.6.2.4]

Name of this pathway: Homologous recombination - Ignavibacterium album
KEGG pathway ial03440
Class: Genetic Information Processing > Replication and repair

Homologous recombination (HR) is essential for the accurate repair of DNA double-strand breaks (DSBs), potentially lethal lesions. HR takes place in the late S-G2 phase of the cell cycle and involves the generation of a single-stranded region of DNA, followed by strand invasion, formation of a Holliday junction, DNA synthesis using the intact strand as a template, branch migration and resolution. It is investigated that RecA/Rad51 family proteins play a central role. The breast cancer susceptibility protein Brca2 and the RecQ helicase BLM (Bloom syndrome mutated) are tumor suppressors that maintain genome integrity, at least in part, through HR.
